# Lysine biosynthesis - Serratia plymuthica AS9
KEGG pathway srr00300
Organism: Serratia plymuthica AS9 (Prokaryotes > Bacteria > Enterobacteria > Serratia)
Projected from a reference pathway through KEGG orthologs, so not all of it need apply to this organism.
Class: Metabolism > Amino acid metabolism

Lysine biosynthesis, succinyl-DAP pathway, aspartate => lysine (module M00016, complete in this genome)
1. L-Aspartate => 4-Phospho-L-aspartate. ATP + L-Aspartate <=> ADP + 4-Phospho-L-aspartate (R00480, EC 2.7.2.4). Catalysed by aspartate kinase: SerAS9_4581; bifunctional aspartokinase / homoserine dehydrogenase 1: SerAS9_0623; bifunctional aspartokinase / homoserine dehydrogenase 2: SerAS9_4881.
2. 4-Phospho-L-aspartate => L-Aspartate 4-semialdehyde. L-Aspartate 4-semialdehyde + Orthophosphate + NADP+ <=> 4-Phospho-L-aspartate + NADPH + H+ (R02291, EC 1.2.1.11). Catalysed by aspartate-semialdehyde dehydrogenase: SerAS9_4740.
3. L-Aspartate 4-semialdehyde => (2S,4S)-4-Hydroxy-2,3,4,5-tetrahydrodipicolinate. L-Aspartate 4-semialdehyde + Pyruvate <=> (2S,4S)-4-Hydroxy-2,3,4,5-tetrahydrodipicolinate + H2O (R10147, EC 4.3.3.7). Catalysed by 4-hydroxy-tetrahydrodipicolinate synthase: SerAS9_4730, SerAS9_2163, SerAS9_3702.
4. (2S,4S)-4-Hydroxy-2,3,4,5-tetrahydrodipicolinate => 2,3,4,5-Tetrahydrodipicolinate. 2,3,4,5-Tetrahydrodipicolinate + NAD+ + H2O <=> (2S,4S)-4-Hydroxy-2,3,4,5-tetrahydrodipicolinate + NADH + H+ (R04198, EC 1.17.1.8). Catalysed by 4-hydroxy-tetrahydrodipicolinate reductase: SerAS9_0646. Alternatively: 2,3,4,5-Tetrahydrodipicolinate + NADP+ + H2O <=> (2S,4S)-4-Hydroxy-2,3,4,5-tetrahydrodipicolinate + NADPH + H+ (R04199, EC 1.17.1.8). Catalysed by 4-hydroxy-tetrahydrodipicolinate reductase: SerAS9_0646.
5. 2,3,4,5-Tetrahydrodipicolinate => N-Succinyl-2-L-amino-6-oxoheptanedioate. Succinyl-CoA + 2,3,4,5-Tetrahydrodipicolinate + H2O <=> CoA + N-Succinyl-2-L-amino-6-oxoheptanedioate (R04365, EC 2.3.1.117). Catalysed by 2,3,4,5-tetrahydropyridine-2,6-dicarboxylate N-succinyltransferase: SerAS9_3982.
6. N-Succinyl-2-L-amino-6-oxoheptanedioate <=> N-Succinyl-LL-2,6-diaminoheptanedioate. N-Succinyl-LL-2,6-diaminoheptanedioate + 2-Oxoglutarate <=> N-Succinyl-2-L-amino-6-oxoheptanedioate + L-Glutamate (R04475, EC 2.6.1.17). Catalysed by acetylornithine/N-succinyldiaminopimelate aminotransferase: SerAS9_4674.
7. N-Succinyl-LL-2,6-diaminoheptanedioate => LL-2,6-Diaminoheptanedioate. N-Succinyl-LL-2,6-diaminoheptanedioate + H2O <=> Succinate + LL-2,6-Diaminoheptanedioate (R02734, EC 3.5.1.18). Catalysed by succinyl-diaminopimelate desuccinylase: SerAS9_3691.
8. LL-2,6-Diaminoheptanedioate <=> meso-2,6-Diaminoheptanedioate (R02735, EC 5.1.1.7). Catalysed by diaminopimelate epimerase: SerAS9_0143, SerAS9_1367.
9. meso-2,6-Diaminoheptanedioate => L-Lysine. meso-2,6-Diaminoheptanedioate <=> L-Lysine + CO2 (R00451, EC 4.1.1.20). Catalysed by diaminopimelate decarboxylase: SerAS9_4025.

Further reactions
meso-2,6-Diaminoheptanedioate => UDP-N-acetylmuramoyl-L-alanyl-gamma-D-glutamyl-meso-2,6-diaminopimelate. ATP + UDP-N-acetylmuramoyl-L-alanyl-D-glutamate + meso-2,6-Diaminoheptanedioate <=> ADP + Orthophosphate + UDP-N-acetylmuramoyl-L-alanyl-gamma-D-glutamyl-meso-2,6-diaminopimelate (R02788, EC 6.3.2.13). Catalysed by UDP-N-acetylmuramoyl-L-alanyl-D-glutamate--2,6-diaminopimelate ligase: SerAS9_0690.
UDP-N-acetylmuramoyl-L-alanyl-gamma-D-glutamyl-meso-2,6-diaminopimelate => UDP-N-acetylmuramoyl-L-alanyl-D-glutamyl-6-carboxy-L-lysyl-D-alanyl-D-alanine. ATP + UDP-N-acetylmuramoyl-L-alanyl-gamma-D-glutamyl-meso-2,6-diaminopimelate + D-Alanyl-D-alanine <=> ADP + Orthophosphate + UDP-N-acetylmuramoyl-L-alanyl-D-glutamyl-6-carboxy-L-lysyl-D-alanyl-D-alanine (R04617, EC 6.3.2.10). Catalysed by UDP-N-acetylmuramoyl-tripeptide--D-alanyl-D-alanine ligase: SerAS9_0691.
L-Homoserine <=> L-Aspartate 4-semialdehyde. L-Homoserine + NAD+ <=> L-Aspartate 4-semialdehyde + NADH + H+ (R01773, EC 1.1.1.3). Catalysed by bifunctional aspartokinase / homoserine dehydrogenase 1: SerAS9_0623; bifunctional aspartokinase / homoserine dehydrogenase 2: SerAS9_4881.
L-Homoserine <=> L-Aspartate 4-semialdehyde. L-Homoserine + NADP+ <=> L-Aspartate 4-semialdehyde + NADPH + H+ (R01775, EC 1.1.1.3). Catalysed by bifunctional aspartokinase / homoserine dehydrogenase 1: SerAS9_0623; bifunctional aspartokinase / homoserine dehydrogenase 2: SerAS9_4881.

Modules complete in this genome
Lysine biosynthesis, succinyl-DAP pathway, aspartate => lysine (M00016)
